UDP-alpha-D-glucuronate biosynthesis in Phytomonospora endophytica

Class: Nucleotide-sugar biosynthesis. Proteins placed by automatic annotation (unreviewed entries).

Sub-pathway: UDP-alpha-D-glucuronate from UDP-alpha-D-glucose
Step 1 of 1: UDP-glucose 6-dehydrogenase (EC 1.1.1.22). Genes: HNR73_007491 (A0A841FUZ8)
  UDP-alpha-D-glucose + 2 NAD(+) + H2O = UDP-alpha-D-glucuronate + 2 NADH + 3 H(+) [RHEA:23596]
